Organism: Xanthomonas campestris pv. campestris str. B100. Proteins placed by automatic annotation (unreviewed entries).

Member: ethanolamine ammonia-lyase (EC 4.3.1.7). Genes: eutB (XCCB100_1918, B0RS36)
  ethanolamine = acetaldehyde + NH4(+) [RHEA:15313]

Pathway: ethanolamine degradation (amine and polyamine degradation) in Xanthomonas campestris pv. campestris str. B100.
